# Glycerophospholipid metabolism - Auxenochlorella protothecoides
KEGG pathway apro00564
Organism: Auxenochlorella protothecoides (Eukaryotes > Plants > Green algae > Trebouxiophyceae)
Projected from a reference pathway through KEGG orthologs, so not all of it need apply to this organism.
Class: Metabolism > Lipid metabolism

[Phosphatidylcholine (PC) biosynthesis, choline => PC (module M00090, partly present)]
(1) Choline => Choline phosphate. ATP + Choline <=> ADP + Choline phosphate (R01021, EC 2.7.1.32). Catalysed by choline/ethanolamine kinase: F751_6413.
(2) Choline phosphate => CDP-choline. CTP + Choline phosphate <=> Diphosphate + CDP-choline (R01890, EC 2.7.7.15). Catalysed by choline-phosphate cytidylyltransferase: F751_1818.
(3) CDP-choline => Phosphatidylcholine. Reaction R01321. No gene is listed for this step.

[Phosphatidylethanolamine (PE) biosynthesis, ethanolamine => PE (module M00092, partly present)]
(1) Ethanolamine => Ethanolamine phosphate. ATP + Ethanolamine <=> ADP + Ethanolamine phosphate (R01468, EC 2.7.1.82). Catalysed by ethanolamine kinase: F751_1689; choline/ethanolamine kinase: F751_6413.
(2) Ethanolamine phosphate => CDP-ethanolamine. CTP + Ethanolamine phosphate <=> Diphosphate + CDP-ethanolamine (R02038, EC 2.7.7.14). Catalysed by ethanolamine-phosphate cytidylyltransferase: F751_1475.
(3) CDP-ethanolamine => Phosphatidylethanolamine. Reaction R02057. No gene is listed for this step.

[Phosphatidylethanolamine (PE) biosynthesis, PA => PS => PE (module M00093, partly present)]
(1) Phosphatidate => CDP-diacylglycerol. CTP + Phosphatidate <=> Diphosphate + CDP-diacylglycerol (R01799, EC 2.7.7.41). Catalysed by phosphatidate cytidylyltransferase: F751_4726, F751_5891.
(2) CDP-diacylglycerol => Phosphatidylserine. Reaction R01800. No gene is listed for this step.
(3) Phosphatidylserine => Phosphatidylethanolamine. Phosphatidylserine <=> Phosphatidylethanolamine + CO2 (R02055, EC 4.1.1.65). Catalysed by phosphatidylserine decarboxylase: F751_5226.

[Further reactions]
Phosphatidyl-N-methylethanolamine => Phosphatidyl-N-dimethylethanolamine. S-Adenosyl-L-methionine + Phosphatidyl-N-methylethanolamine <=> S-Adenosyl-L-homocysteine + Phosphatidyl-N-dimethylethanolamine (R03424, EC 2.1.1.71). Catalysed by phosphatidyl-N-methylethanolamine N-methyltransferase: F751_5940.
Phosphatidyl-N-dimethylethanolamine => Phosphatidylcholine. S-Adenosyl-L-methionine + Phosphatidyl-N-dimethylethanolamine <=> S-Adenosyl-L-homocysteine + Phosphatidylcholine (R01320, EC 2.1.1.71). Catalysed by phosphatidyl-N-methylethanolamine N-methyltransferase: F751_5940.
Phosphatidate => 1,2-Diacyl-sn-glycerol. Phosphatidate + H2O <=> 1,2-Diacyl-sn-glycerol + Orthophosphate (R02239, EC 3.1.3.4). Catalysed by diacylglycerol diphosphate phosphatase / phosphatidate phosphatase: F751_1124.
1,2-Diacyl-sn-glycerol => Phosphatidate. ATP + 1,2-Diacyl-sn-glycerol <=> ADP + Phosphatidate (R02240, EC 2.7.1.107). Catalysed by diacylglycerol kinase (ATP): F751_1887.
1,2-Diacyl-sn-glycerol => Diacylglycerylhomoserine. 1,2-Diacyl-sn-glycerol + S-Adenosyl-L-methionine <=> Diacylglycerylhomoserine + 5'-Methylthioadenosine (R09072). Catalysed by betaine lipid synthase: F751_5248.
Diacylglycerylhomoserine => Diacylglyceryl-N,N,N-trimethylhomoserine. Diacylglycerylhomoserine + 3 S-Adenosyl-L-methionine <=> Diacylglyceryl-N,N,N-trimethylhomoserine + 3 S-Adenosyl-L-homocysteine (R09073). Catalysed by betaine lipid synthase: F751_5248.
Phosphatidylcholine => 1-Acyl-sn-glycero-3-phosphocholine. Phosphatidylcholine + H2O <=> 1-Acyl-sn-glycero-3-phosphocholine + Fatty acid (R01315, EC 3.1.1.4). Catalysed by TAG lipase / steryl ester hydrolase / phospholipase A2 / LPA acyltransferase: F751_5171.
1-Acyl-sn-glycero-3-phosphocholine => Phosphatidylcholine. Acyl-CoA + 1-Acyl-sn-glycero-3-phosphocholine <=> CoA + Phosphatidylcholine (R01318, EC 2.3.1.23). Catalysed by lysophosphatidylcholine acyltransferase / lyso-PAF acetyltransferase: F751_2508; lysophospholipid acyltransferase: F751_3591.
Phosphatidylcholine => 2-Acyl-sn-glycero-3-phosphocholine. Phosphatidylcholine + H2O <=> 2-Acyl-sn-glycero-3-phosphocholine + Fatty acid (R01316, EC 3.1.1.32). Catalysed by phospholipase A1: F751_0680.
1-Acyl-sn-glycero-3-phosphocholine => sn-Glycero-3-phosphocholine. 1-Acyl-sn-glycero-3-phosphocholine + H2O <=> sn-Glycero-3-phosphocholine + Fatty acid (R02746, EC 3.1.1.5). Catalysed by lysophospholipid hydrolase: F751_3044.
sn-Glycerol 3-phosphate <=> Glycerone phosphate. sn-Glycerol 3-phosphate + NAD+ <=> Glycerone phosphate + NADH + H+ (R00842, EC 1.1.1.8). Catalysed by glycerol-3-phosphate dehydrogenase (NAD+): F751_6745.
1-Acyl-sn-glycerol 3-phosphate => Phosphatidate. Phosphatidate + CoA <=> 1-Acyl-sn-glycerol 3-phosphate + Acyl-CoA (R02241, EC 2.3.1.51). Catalysed by 1-acyl-sn-glycerol-3-phosphate acyltransferase: F751_2851, F751_2852; lysophospholipid acyltransferase: F751_3591; TAG lipase / steryl ester hydrolase / phospholipase A2 / LPA acyltransferase: F751_5171.
sn-Glycerol 3-phosphate <=> Glycerone phosphate. sn-Glycerol 3-phosphate + FAD <=> Glycerone phosphate + FADH2 (R00848, EC 1.1.5.3). Catalysed by glycerol-3-phosphate dehydrogenase: F751_1461.
sn-Glycerol 3-phosphate => 1-Acyl-sn-glycerol 3-phosphate. sn-Glycerol 3-phosphate + Acyl-CoA <=> 1-Acyl-sn-glycerol 3-phosphate + CoA (R00851, EC 2.3.1.15). Catalysed by glycerol-3-phosphate O-acyltransferase: F751_0154; glycerol-3-phosphate O-acyltransferase 3/4: F751_5853.
CDP-glycerol => sn-Glycerol 3-phosphate. CDP-glycerol + H2O <=> CMP + sn-Glycerol 3-phosphate (R00855, EC 3.6.1.16). Catalysed by manganese-dependent ADP-ribose/CDP-alcohol diphosphatase: F751_1456.
Phosphatidylserine => 2-Acyl-sn-glycero-3-phosphoserine. Phosphatidylserine + H2O <=> 2-Acyl-sn-glycero-3-phosphoserine + Fatty acid (R04034, EC 3.1.1.32). Catalysed by phospholipase A1: F751_0680.
2-Acyl-sn-glycero-3-phosphocholine => sn-Glycero-3-phosphocholine. 2-Acyl-sn-glycero-3-phosphocholine + H2O <=> sn-Glycero-3-phosphocholine + Fatty acid (R02747, EC 3.1.1.5). Catalysed by lysophospholipid hydrolase: F751_3044.
Ethanolamine phosphate => Acetaldehyde. Ethanolamine phosphate + H2O <=> Acetaldehyde + Ammonia + Orthophosphate (R00748, EC 4.2.3.2). Catalysed by ethanolamine-phosphate phospho-lyase: F751_2216.
Ethanolamine phosphate => N-Methylethanolamine phosphate. S-Adenosyl-L-methionine + Ethanolamine phosphate <=> S-Adenosyl-L-homocysteine + N-Methylethanolamine phosphate (R02037, EC 2.1.1.103). Catalysed by phosphoethanolamine N-methyltransferase: F751_5852.
N-Methylethanolamine phosphate => Phosphodimethylethanolamine. S-Adenosyl-L-methionine + N-Methylethanolamine phosphate <=> S-Adenosyl-L-homocysteine + Phosphodimethylethanolamine (R06868, EC 2.1.1.103). Catalysed by phosphoethanolamine N-methyltransferase: F751_5852.
Phosphodimethylethanolamine => Choline phosphate. S-Adenosyl-L-methionine + Phosphodimethylethanolamine <=> S-Adenosyl-L-homocysteine + Choline phosphate (R06869, EC 2.1.1.103). Catalysed by phosphoethanolamine N-methyltransferase: F751_5852.
Phosphatidylethanolamine => 1-Acyl-sn-glycero-3-phosphoethanolamine. Phosphatidylethanolamine + H2O <=> 1-Acyl-sn-glycero-3-phosphoethanolamine + Fatty acid (R02053, EC 3.1.1.4). Catalysed by TAG lipase / steryl ester hydrolase / phospholipase A2 / LPA acyltransferase: F751_5171.
1-Acyl-sn-glycero-3-phosphoethanolamine => sn-Glycero-3-phosphoethanolamine. 1-Acyl-sn-glycero-3-phosphoethanolamine + H2O <=> Fatty acid + sn-Glycero-3-phosphoethanolamine (R03416, EC 3.1.1.5). Catalysed by lysophospholipid hydrolase: F751_3044.
1-Acyl-sn-glycero-3-phosphoethanolamine => Phosphatidylethanolamine. Phosphatidylethanolamine + CoA <=> 1-Acyl-sn-glycero-3-phosphoethanolamine + Acyl-CoA (R04480, EC 2.3.1.23). Catalysed by lysophospholipid acyltransferase: F751_3591.
Phosphatidylethanolamine => 2-Acyl-sn-glycero-3-phosphoethanolamine. Phosphatidylethanolamine + H2O <=> 2-Acyl-sn-glycero-3-phosphoethanolamine + Fatty acid (R02054, EC 3.1.1.32). Catalysed by phospholipase A1: F751_0680.
2-Acyl-sn-glycero-3-phosphoethanolamine => sn-Glycero-3-phosphoethanolamine. 2-Acyl-sn-glycero-3-phosphoethanolamine + H2O <=> Fatty acid + sn-Glycero-3-phosphoethanolamine (R03417, EC 3.1.1.5). Catalysed by lysophospholipid hydrolase: F751_3044.
Phosphatidylethanolamine => Phosphatidylserine. Phosphatidylethanolamine + L-Serine <=> Phosphatidylserine + Ethanolamine (R07376, EC 2.7.8.29). Catalysed by phosphatidylserine synthase 2: F751_6371.
CDP-diacylglycerol => Phosphatidylglycerophosphate. CDP-diacylglycerol + sn-Glycerol 3-phosphate <=> CMP + Phosphatidylglycerophosphate (R01801, EC 2.7.8.5). Catalysed by CDP-diacylglycerol---glycerol-3-phosphate 3-phosphatidyltransferase: F751_0645.
Phosphatidylglycerophosphate => Phosphatidylglycerol. Phosphatidylglycerophosphate + H2O <=> Phosphatidylglycerol + Orthophosphate (R02029, EC 3.1.3.27). Catalysed by phosphatidylglycerophosphatase: F751_3869.
CDP-diacylglycerol + Phosphatidylglycerol => Cardiolipin. Phosphatidylglycerol + CDP-diacylglycerol <=> Cardiolipin + CMP (R02030, EC 2.7.8.41). Catalysed by cardiolipin synthase (CMP-forming): F751_2821.
Monolysocardiolipin => Cardiolipin. Acyl-CoA + Monolysocardiolipin <=> CoA + Cardiolipin (R09037, EC 2.3.1.-). Catalysed by monolysocardiolipin acyltransferase: F751_2699.
CDP-diacylglycerol => 1-Phosphatidyl-D-myo-inositol. CDP-diacylglycerol + myo-Inositol <=> CMP + 1-Phosphatidyl-D-myo-inositol (R01802, EC 2.7.8.11). Catalysed by CDP-diacylglycerol--inositol 3-phosphatidyltransferase: F751_0445.
1-Acylglycerophosphoinositol => 1-Phosphatidyl-D-myo-inositol. Acyl-CoA + 1-Acylglycerophosphoinositol <=> CoA + 1-Phosphatidyl-D-myo-inositol (R09034, EC 2.3.1.-). Catalysed by lysophospholipid acyltransferase: F751_3591.
1-Acyl-sn-glycero-3-phosphoserine => Phosphatidylserine. Acyl-CoA + 1-Acyl-sn-glycero-3-phosphoserine <=> CoA + Phosphatidylserine (R09035, EC 2.3.1.-). Catalysed by lysophospholipid acyltransferase: F751_3591.
1-Acyl-sn-glycero-3-phosphoglycerol => Phosphatidylglycerol. Acyl-CoA + 1-Acyl-sn-glycero-3-phosphoglycerol <=> CoA + Phosphatidylglycerol (R09036, EC 2.3.1.-). Catalysed by lysophosphatidylcholine acyltransferase / lyso-PAF acetyltransferase: F751_2508; lysophospholipid acyltransferase: F751_3591.
L-Serine => Ethanolamine. L-Serine <=> Ethanolamine + CO2 (R12757, EC 4.1.1.-). Catalysed by serine decarboxylase: F751_7010.

[Compounds on the reference map, across all species]
Acyl-CoA; L-Serine; Acetaldehyde; sn-Glycerol 3-phosphate; Glycerone phosphate; Choline; Phosphatidylcholine; Ethanolamine; CDP-diacylglycerol; CDP-choline; Phosphatidylglycerol; Ethanolamine phosphate; Phosphatidylethanolamine; Phosphatidate; CDP-glycerol; CDP-ethanolamine; Choline phosphate; sn-Glycerol 1-phosphate; 1,2-Diacyl-sn-glycerol; sn-Glycero-3-phosphocholine; 1-Acyl-sn-glycerol 3-phosphate; 1-Phosphatidyl-D-myo-inositol; N-Methylethanolamine phosphate; sn-Glycero-3-phosphoethanolamine; Phosphatidyl-N-methylethanolamine; Acetylcholine; Phosphatidylserine; Acylglycerone phosphate; 1-Acylglycerophosphoinositol; L-Serine-phosphoethanolamine; Phosphatidylglycerophosphate; 2-Acyl-sn-glycerol 3-phosphate; 1-Acyl-sn-glycero-3-phosphocholine; 2-Acyl-sn-glycero-3-phosphocholine; Phosphatidyl-N-dimethylethanolamine; 1-Acyl-sn-glycero-3-phosphoethanolamine; 3-(O-Geranylgeranyl)-sn-glycerol 1-phosphate; 2,3-Bis-(O-geranylgeranyl)-sn-glycerol 1-phosphate; 2-Acyl-sn-glycero-3-phosphoethanolamine; 2-Acyl-sn-glycero-3-phosphoserine; Aminoacyl-phosphatidylglycerol; Cardiolipin; Triethanolamine; Diethanolamine; Phosphodimethylethanolamine; CDP-2,3-bis-(O-geranylgeranyl)-sn-glycerol; 1-Acyl-sn-glycero-3-phosphoserine; 1-Acyl-sn-glycero-3-phosphoglycerol; Monolysocardiolipin; Diacylglycerylhomoserine; Diacylglyceryl-N,N,N-trimethylhomoserine; 2,3-Bis-(O-geranylgeranyl)-sn-glycero-1-phospho-L-serine; 2,3-Bis-(O-phytanyl)-sn-glycerol 1-phosphate; Heptaprenylglyceryl phosphate; Heptaprenylglycerol; Diacetylheptaprenylglycerol

[Related pathways]
Glycolysis / Gluconeogenesis; Glycine, serine and threonine metabolism; Glycerolipid metabolism; Inositol phosphate metabolism; Glycosylphosphatidylinositol (GPI)-anchor biosynthesis; Ether lipid metabolism; Pyruvate metabolism
